Vesicle trafficking > post-Golgi trafficking > vesicle tethering > Golgin-mediated tethering > golgin (GC3/GC4)
Glycine max, MapMan bin assignment (PLAZA 5.0)

Identifier: 22.3.4.10.5
Parent bin: Vesicle trafficking > post-Golgi trafficking > vesicle tethering > Golgin-mediated tethering

Genes assigned to this bin (4):
LOC100794376, LOC100794919, LOC100807251, LOC100808518
